Lipid metabolism > fatty acid biosynthesis > citrate shuttle > ATP-dependent citrate lyase heterodimer
Allium sativum, MapMan bin assignment (PLAZA 5.0)

Identifier: 5.1.1.2
Parent bin: Lipid metabolism > fatty acid biosynthesis > citrate shuttle
Child terms with annotated genes: Lipid metabolism > fatty acid biosynthesis > citrate shuttle > ATP-dependent citrate lyase heterodimer > alpha chain (5); Lipid metabolism > fatty acid biosynthesis > citrate shuttle > ATP-dependent citrate lyase heterodimer > beta chain (2)

Lipid metabolism > fatty acid biosynthesis > citrate shuttle > ATP-dependent citrate lyase heterodimer > alpha chain (5):
- Asa6G02191
- Asa4G01107
- Asa3G02221
- Asa0G04797
- Asa6G02192

Lipid metabolism > fatty acid biosynthesis > citrate shuttle > ATP-dependent citrate lyase heterodimer > beta chain (2):
- Asa4G04296
- Asa8G03392
